Type IVB secretion/DNA transfer system in Halotia branconii CENA392

Genome GCF_029953635.1 (Cyanobacteriota); 2 of 7 orthologous groups present.

- DotF, Type IVB secretion/DNA transfer system protein DotF/IcmG (COG6037): QI031_RS10880 (WP_281485179.1, 137 aa)
- DotG, Type IVB secretion/DNA transfer system protein DotG/IcmE, contains pentapeptide repeats (COG1357): QI031_RS00305 (WP_281483258.1, 741 aa), QI031_RS04155 (WP_281483953.1, 339 aa), QI031_RS05665 (WP_281484226.1, 482 aa), QI031_RS06175 (WP_281484321.1, 724 aa), QI031_RS06985 (WP_281484466.1, 521 aa), QI031_RS07650 (WP_281484589.1, 694 aa), QI031_RS08850 (WP_281484813.1, 169 aa), QI031_RS08865 (WP_281484816.1, 256 aa), QI031_RS10815 (WP_281485169.1, 164 aa), QI031_RS12315 (WP_281485426.1, 203 aa), QI031_RS13740 (WP_281485685.1, 536 aa), QI031_RS13805 (WP_281485698.1, 214 aa), QI031_RS15750 (WP_281480606.1, 163 aa), QI031_RS16475 (WP_281480747.1, 164 aa), QI031_RS17145 (WP_281480870.1, 994 aa), QI031_RS17530 (WP_281480939.1, 168 aa), QI031_RS17700 (WP_281480969.1, 263 aa), QI031_RS19390 (WP_281481290.1, 122 aa), QI031_RS20175 (WP_281481436.1, 487 aa), QI031_RS20180 (WP_281481437.1, 258 aa), QI031_RS20210 (WP_281481444.1, 148 aa), QI031_RS20390 (WP_281481479.1, 129 aa), QI031_RS20645 (WP_281481526.1, 1024 aa), QI031_RS22415 (WP_281481826.1, 634 aa), QI031_RS23165 (WP_281481960.1, 398 aa), QI031_RS24180 (WP_281482143.1, 231 aa), QI031_RS25105 (WP_281482315.1, 187 aa), QI031_RS26575 (WP_281482575.1, 218 aa), QI031_RS27820 (WP_281482797.1, 153 aa), QI031_RS28270 (WP_281482877.1, 68 aa), QI031_RS28390 (WP_281482899.1, 179 aa), QI031_RS28535 (WP_281486149.1, 237 aa), QI031_RS28655 (WP_281482943.1, 129 aa), QI031_RS29495 (WP_281483092.1, 176 aa), QI031_RS30040 (WP_281483186.1, 446 aa)
Not found in this genome: DotC (COG6034), DotD (COG6035), DotE (COG6036), DotH (COG6038), DotN (COG6039)
